A KEGG organism pathway
Organism: Podospora anserina (Eukaryotes > Fungi > Ascomycetes > Sordariomycetes)
Derived from the reference map by orthology, which does not show that the pathway is active here.

[Reaction sequence 1 (genes listed for only part of it)]
(1) D-Glucose 1-phosphate => UDP-glucose. UTP + D-Glucose 1-phosphate <=> Diphosphate + UDP-glucose (R00289, EC 2.7.7.9). Catalysed by UTP--glucose-1-phosphate uridylyltransferase: PODANSg10020.
(2) UDP-glucose => UDP-glucuronate. UDP-glucose + H2O + 2 NAD+ <=> UDP-glucuronate + 2 NADH + 2 H+ (R00286, EC 1.1.1.22). Catalysed by UDPglucose 6-dehydrogenase: PODANSg4717.
(3) UDP-glucuronate <=> beta-D-Glucuronoside. Reaction R01383. No gene is listed for this step.
(4) beta-D-Glucuronoside => D-Glucuronate. Reaction R01478. No gene is listed for this step.
(5) D-Glucuronate <=> L-Gulonate. L-Gulonate + NADP+ <=> D-Glucuronate + NADPH + H+ (R01481, EC 1.1.1.2). Catalysed by alcohol dehydrogenase (NADP+): PODANSg4584, PODANSg2904, PODANSg515.
(6) L-Gulonate <=> L-Gulono-1,4-lactone. L-Gulono-1,4-lactone + H2O <=> L-Gulonate (R02933, EC 3.1.1.17). Catalysed by gluconolactonase: PODANSg3564.
(7) L-Gulono-1,4-lactone => Ascorbate. L-Gulono-1,4-lactone + Oxygen <=> L-xylo-Hexulonolactone + Hydrogen peroxide (R03184, EC 1.1.3.8). Catalysed by L-gulonolactone oxidase: PODANSg2036. Then: Ascorbate <=> L-xylo-Hexulonolactone (R00647). Non-enzymatic. Alternatively: L-Gulono-1,4-lactone + Oxygen <=> Ascorbate + Hydrogen peroxide (R10053, EC 1.1.3.8). Catalysed by L-gulonolactone oxidase: PODANSg2036.

[Further reactions]
- myo-Inositol => D-Glucuronate. myo-Inositol + Oxygen <=> D-Glucuronate + H2O (R01184, EC 1.13.99.1). Catalysed by inositol oxygenase: PODANSg165.
- D-Glucuronolactone <=> D-Glucarate. D-Glucuronolactone + NAD+ + 2 H2O <=> D-Glucarate + NADH + H+ (R02957, EC 1.2.1.3). Catalysed by aldehyde dehydrogenase (NAD+): PODANSg7034, PODANSg3433, PODANSg4863.
- 2,5-Dioxopentanoate <=> 2-Oxoglutarate. 2,5-Dioxopentanoate + NADP+ + H2O <=> 2-Oxoglutarate + NADPH + H+ (R00264, EC 1.2.1.3). Catalysed by aldehyde dehydrogenase (NAD+): PODANSg7034, PODANSg3433, PODANSg4863.
- D-Arabinono-1,4-lactone => Dehydro-D-arabinono-1,4-lactone. D-Arabinono-1,4-lactone + Oxygen <=> Dehydro-D-arabinono-1,4-lactone + Hydrogen peroxide (R02715, EC 1.1.3.37). Catalysed by D-arabinono-1,4-lactone oxidase: PODANSg4195.

Name of this pathway: Ascorbate and aldarate metabolism - Podospora anserina
KEGG pathway pan00053
Class: Metabolism > Carbohydrate metabolism
